Chromatin organisation > post-translational histone modification > PRC1 bifunctional histone ubiquitination and methylation reader complex > associated factors > methylation reader (SHL/EBS)
Selaginella moellendorffii, MapMan bin assignment (PLAZA 5.0)

Identifier: 12.3.6.2.1
Parent bin: Chromatin organisation > post-translational histone modification > PRC1 bifunctional histone ubiquitination and methylation reader complex > associated factors

Genes assigned to this bin (2):
- SMO137G0250
- SMO196G0270
